# Chloroalkane and chloroalkene degradation - Acaryochloris marina
KEGG pathway amr00625
Organism: Acaryochloris marina (Prokaryotes > Bacteria > Cyanobacteriota > Acaryochloris)
The steps and any description are KEGG's general ones. This genome's genes are matched to them by orthology.
Class: Metabolism > Xenobiotics biodegradation and metabolism

## Reactions
Chloroacetaldehyde => Chloroacetic acid. Chloroacetaldehyde + NAD+ + H2O <=> Chloroacetic acid + NADH + H+ (R05286, EC 1.2.1.3). Catalysed by aldehyde dehydrogenase (NAD+): AM1_3110, AM1_1336.
trans-3-Chloro-2-propene-1-ol => trans-3-Chloroallyl aldehyde. trans-3-Chloro-2-propene-1-ol + NAD+ <=> trans-3-Chloroallyl aldehyde + NADH + H+ (R05233, EC 1.1.1.1). Catalysed by S-(hydroxymethyl)glutathione dehydrogenase / alcohol dehydrogenase: AM1_2463; acetaldehyde dehydrogenase / alcohol dehydrogenase: AM1_0442; alcohol dehydrogenase, propanol-preferring: AM1_D0148.
trans-3-Chloroallyl aldehyde => trans-3-Chloroacrylic acid. trans-3-Chloroallyl aldehyde + H2O <=> trans-3-Chloroacrylic acid + 2 H+ (R05237, EC 1.2.1.3). Catalysed by aldehyde dehydrogenase (NAD+): AM1_3110, AM1_1336.
cis-3-Chloro-2-propene-1-ol => cis-3-Chloroallyl aldehyde. cis-3-Chloro-2-propene-1-ol + NAD+ <=> cis-3-Chloroallyl aldehyde + NADH + H+ (R05234, EC 1.1.1.1). Catalysed by S-(hydroxymethyl)glutathione dehydrogenase / alcohol dehydrogenase: AM1_2463; acetaldehyde dehydrogenase / alcohol dehydrogenase: AM1_0442; alcohol dehydrogenase, propanol-preferring: AM1_D0148.
cis-3-Chloroallyl aldehyde => cis-3-Chloroacrylic acid. cis-3-Chloroallyl aldehyde + H2O <=> cis-3-Chloroacrylic acid + 2 H+ (R05238, EC 1.2.1.3). Catalysed by aldehyde dehydrogenase (NAD+): AM1_3110, AM1_1336.
